Methylglyoxal degradation in Pseudovibrio exalbescens

Class: Secondary metabolite metabolism. Proteins placed by automatic annotation (unreviewed entries).

Sub-pathway: (R)-lactate from methylglyoxal
Step 2 of 2: hydroxyacylglutathione hydrolase (EC 3.1.2.6). Genes: gloB (A3843_06285, A0A1U7JJQ0)
  an S-(2-hydroxyacyl)glutathione + H2O = a 2-hydroxy carboxylate + glutathione + H(+) [RHEA:21864]
